# Protein modification > phosphorylation > TKL protein kinase superfamily > LRR-VI protein kinase families

Organism: Ananas comosus
Source: MapMan bin assignment (PLAZA 5.0)

Protein modification > phosphorylation > TKL protein kinase superfamily > LRR-VI protein kinase families > protein kinase (LRR-VI-1) (5):
- Aco003648
- Aco009845
- LOC109710139 (probable LRR receptor-like serine/threonine-protein kinase At1g14390)
- LOC109713071 (probable inactive leucine-rich repeat receptor-like protein kinase At3g03770)
- LOC109723228 (probable inactive leucine-rich repeat receptor-like protein kinase At3g03770)

Protein modification > phosphorylation > TKL protein kinase superfamily > LRR-VI protein kinase families > protein kinase (LRR-VI-2) (10):
Aco007599, Aco007071, Aco024336, LOC109724507, Aco031071, LOC109719747, LOC109709222, Aco000387, LOC109717434, LOC109703609

Identifier: 18.4.1.6
Parent bin: Protein modification > phosphorylation > TKL protein kinase superfamily
Child terms with annotated genes: Protein modification > phosphorylation > TKL protein kinase superfamily > LRR-VI protein kinase families > protein kinase (LRR-VI-1) (5); Protein modification > phosphorylation > TKL protein kinase superfamily > LRR-VI protein kinase families > protein kinase (LRR-VI-2) (10)
